Glycine biosynthesis in Microcella putealis

Class: Amino-acid biosynthesis. Proteins placed by automatic annotation (unreviewed entries).

Sub-pathway: glycine from L-serine
Step 1 of 1: glycine hydroxymethyltransferase (EC 2.1.2.1). Genes: glyA (EV141_2449, A0A4V2EVS4)
  (6R)-5,10-methylene-5,6,7,8-tetrahydrofolate + glycine + H2O = (6S)-5,6,7,8-tetrahydrofolate + L-serine [RHEA:15481]
